UDP-alpha-D-glucuronate biosynthesis in Bifidobacterium callimiconis

Class: Nucleotide-sugar biosynthesis. Proteins placed by automatic annotation (unreviewed entries).

Sub-pathway: UDP-alpha-D-glucuronate from UDP-alpha-D-glucose
Step 1 of 1: UDP-glucose 6-dehydrogenase (EC 1.1.1.22). Genes: D2E23_1741 (A0A430FBI6)
  UDP-alpha-D-glucose + 2 NAD(+) + H2O = UDP-alpha-D-glucuronate + 2 NADH + 3 H(+) [RHEA:23596]
